# Protein modification > phosphorylation > AGC protein kinase superfamily > protein kinase (PDK)

Organism: Zoysia japonica ssp. nagirizaki
Source: MapMan bin assignment (PLAZA 5.0)

Genes assigned to this bin (2):
- Zjn_sc00009.1.g05100.1.sm.mkhc
- Zjn_sc00034.1.g05610.1.sm.mkhc

Identifier: 18.4.6.2
Parent bin: Protein modification > phosphorylation > AGC protein kinase superfamily
